EMBL GEMs secondary endosymbiont of Heteropsylla cubana: Alanine and Aspartate Metabolism
Organism: secondary endosymbiont of Heteropsylla cubana
3 reactions.
The model file names no subsystems; reactions are grouped by the subsystem or pathway that their identifiers have in BiGG, VMH, KEGG or MetaCyc, so a group may be only a fragment of its pathway.

reaction | equation | compartment | EC | gene rule | PMID
ALAR: Alanine racemase | L-Alanine <-> D-Alanine | cytosol | 5.1.1.1 | - | -
ASNNpp: L-asparaginase | L-Asparagine + H2O -> L-Aspartate + Ammonium | periplasm | 3.5.1.38 | - | -
ASPTA: Aspartate transaminase | 2-Oxoglutarate + L-Aspartate <-> L-Glutamate + Oxaloacetate | cytosol | 2.6.1.1 | - | -